Organism: Rattus norvegicus (translated from human by orthology)

Regulation collected from pathway and interaction resources:
1. Csnk2a2 acts on [this gene product] [HPRD, PhosphoPoint, SPIKE; PMID 11827172, 16189514]

Target: Csn3
Identifier: P04468
Protein name: Kappa-casein